Photosynthesis > photophosphorylation > photosystem II > repair and reassembly cycle > protease (FtsH2/8)
Sequoiadendron giganteum, MapMan bin assignment (PLAZA 5.0)

Identifier: 1.1.1.4.2
Parent bin: Photosynthesis > photophosphorylation > photosystem II > repair and reassembly cycle

Genes assigned to this bin (2):
- SEGI_05011
- SEGI_04240
